Homologous recombination - Companilactobacillus heilongjiangensis
KEGG pathway lhi03440
Organism: Companilactobacillus heilongjiangensis (Prokaryotes > Bacteria > Bacilli > Companilactobacillus)
Projected from a reference pathway through KEGG orthologs, so not all of it need apply to this organism.
Class: Genetic Information Processing > Replication and repair

Genes:
JP39_06515: single-stranded DNA-binding protein [K07462; EC 3.1.-.-]
JP39_11775: single-stranded DNA-binding protein [K03111]
JP39_11800: recombinase RecF [K03629]
JP39_05960: DNA repair protein [K03584]
JP39_02490: recombinase [K06187]
JP39_08125: recombinase RecA [K03553]
JP39_07325: DNA polymerase I [K02335; EC 2.7.7.7]
JP39_02645: ATP-dependent DNA helicase RuvA [K03550]
JP39_02650: ATP-dependent DNA helicase RuvB [K03551; EC 5.6.2.4]
JP39_06895: ATP-dependent DNA helicase [K03655; EC 5.6.2.4]
JP39_04735: exodeoxyribonuclease V subunit alpha [K03581; EC 3.1.11.5]
dnaE (JP39_05375): DNA polymerase III [K02337; EC 2.7.7.7]
polC (JP39_06605): DNA polymerase III [K03763; EC 2.7.7.7]
JP39_11810: DNA polymerase III subunit beta [K02338; EC 2.7.7.7]
JP39_02480: DNA polymerase III subunit gamma/tau [K02343; EC 2.7.7.7]
JP39_04890: DNA polymerase III subunit delta [K02340; EC 2.7.7.7]
JP39_02510: DNA polymerase III subunit delta' [K02341; EC 2.7.7.7]
JP39_03110: DNA polymerase III subunit alpha [K02342; EC 2.7.7.7]
JP39_06980: primosomal protein DnaI [K04066; EC 5.6.2.4]
